# Cationic antimicrobial peptide (CAMP) resistance - Brevundimonas diminuta
KEGG pathway bdm01503
Organism: Brevundimonas diminuta (Prokaryotes > Bacteria > Alphaproteobacteria > Brevundimonas)
Derived from the reference map by orthology, which does not show that the pathway is active here.
Class: Human Diseases > Drug resistance: antimicrobial

Interactions and regulation (reference wiring, genes placed by orthology):
* EQG53_09360 [acrA] binds EQG53_09365 [acrB].
* The complex of EQG53_09360 [acrA] + EQG53_09365 [acrB] binds EQG53_12935 [tolC].
* EQG53_10435 [lpxA] activates KDO2-lipid A.

Genes:
* EQG53_14355: N-acetylmuramoyl-L-alanine amidase [K01448; EC 3.5.1.28]
* EQG53_07540: Do family serine endopeptidase [K04771; EC 3.4.21.107]
* EQG53_02160: serine protease [K04771; EC 3.4.21.107]
* EQG53_09360: efflux RND transporter periplasmic adaptor subunit [K03585]
* EQG53_09365: efflux RND transporter permease subunit [K18138]
* EQG53_12935: type I secretion protein TolC [K12340]
* EQG53_10435: acyl-ACP--UDP-N-acetylglucosamine O-acyltransferase [K00677; EC 2.3.1.129]
* EQG53_03165: bifunctional lysylphosphatidylglycerol flippase/synthetase MprF [K14205; EC 2.3.2.3]
